# Actinomadura formosensis CS-045256

Carbohydrate-active enzymes of this genome, by CAZy family (locus or protein name [GenBank protein]).
Taxonomy ID: 60706
Lineage: cellular organisms; Bacteria; Bacillati; Actinomycetota; Actinomycetes; Streptosporangiales; Thermomonosporaceae; Actinomadura
Glycoside Hydrolases (GH) in 38 proteins; GlycosylTransferases (GT) in 73 proteins; Polysaccharide Lyases (PL) in 1 proteins; Carbohydrate Esterases (CE) in 13 proteins; Carbohydrate-Binding Modules (CBM) in 9 proteins

GH1
  ACQP1N_04660 [XVT16937.1]
  ACQP1N_26105 [XVT14525.1]
  ACQP1N_33215 [XVT15859.1]
GH3
  ACQP1N_11435 [XVT18208.1]
  ACQP1N_21620 [XVT13682.1]
  ACQP1N_28650 [XVT15011.1]
GH4
  ACQP1N_26930 [XVT14685.1]
GH13
  ACQP1N_21210 (TreS) [XVT13603.1]
  ACQP1N_24685 [XVT14256.1]
  ACQP1N_10060 (TreS) [XVT19349.1]
  ACQP1N_29205 (TreY) [XVT15114.1]
  ACQP1N_10065 [XVT17956.1]
  ACQP1N_23675 [XVT14069.1]
GH15
  ACQP1N_11870 [XVT18291.1]
  ACQP1N_29740 [XVT15215.1]
  ACQP1N_17990 [XVT12998.1]
GH38
  ACQP1N_20620 [XVT13498.1]
GH42
  ACQP1N_06760 [XVT17327.1]
GH43+CBM35
  ACQP1N_05035 [XVT17009.1]
GH63
  ACQP1N_11980 [XVT18312.1]
  ACQP1N_06765 [XVT17328.1]
GH65
  ACQP1N_19920 [XVT13363.1]
  ACQP1N_13975 [XVT18684.1]
GH77
  ACQP1N_24610 (MalQ) [XVT14242.1]
GH178
  ACQP1N_09650 [XVT17877.1]
GH184
  ACQP1N_08485 [XVT17657.1]
GHnc
  ACQP1N_07525 [XVT17475.1]
  ACQP1N_23205 [XVT13980.1]
  ACQP1N_04510 [XVT16909.1]
  ACQP1N_07360 [XVT17446.1]
  ACQP1N_23045 [XVT13948.1]
  ACQP1N_03945 [XVT16803.1]
  ACQP1N_07960 [XVT17558.1]
GT1
  ACQP1N_20800 [XVT13530.1]
  ACQP1N_30355 [XVT15331.1]
  ACQP1N_32350 [XVT15699.1]
  ACQP1N_33160 [XVT15848.1]
  ACQP1N_20780 [XVT19437.1]
GT2
  ACQP1N_29135 [XVT15103.1]
  ACQP1N_29000 [XVT15078.1]
  ACQP1N_05060 [XVT17014.1]
  ACQP1N_29100 [XVT15097.1]
  ACQP1N_05020 [XVT17006.1]
  ACQP1N_03330 [XVT16686.1]
  ACQP1N_28970 [XVT19485.1]
  ACQP1N_05040 [XVT17010.1]
  ACQP1N_07470 [XVT17464.1]
  ACQP1N_25745 [XVT14456.1]
  ACQP1N_14570 [XVT18792.1]
  ACQP1N_29860 [XVT15238.1]
  ACQP1N_28480 [XVT14979.1]
  ACQP1N_27525 [XVT14793.1]
  ACQP1N_00455 [XVT16147.1]
  ACQP1N_17620 [XVT12927.1]
  ACQP1N_29865 [XVT15239.1]
  ACQP1N_29005 [XVT15079.1]
  ACQP1N_06860 [XVT17347.1]
  ACQP1N_17840 [XVT12968.1]
  ACQP1N_07325 [XVT17439.1]
  ACQP1N_19890 (MftF) [XVT13357.1]
  ACQP1N_30740 [XVT15403.1]
  ACQP1N_05260 [XVT17052.1]
  ACQP1N_09705 [XVT17887.1]
GT4
  ACQP1N_19495 [XVT13287.1]
  ACQP1N_14575 [XVT18793.1]
  ACQP1N_06240 [XVT17231.1]
  ACQP1N_15250 [XVT18918.1]
  ACQP1N_15680 [XVT18994.1]
  ACQP1N_28965 [XVT15072.1]
  ACQP1N_29055 [XVT15088.1]
  ACQP1N_08480 [XVT17656.1]
  ACQP1N_12580 [XVT18429.1]
  ACQP1N_09660 [XVT17878.1]
  ACQP1N_21695 [XVT13696.1]
  ACQP1N_05540 (MshA) [XVT17108.1]
  ACQP1N_22875 [XVT13917.1]
  ACQP1N_28475 [XVT14978.1]
  ACQP1N_06225 [XVT17228.1]
  ACQP1N_29015 [XVT15081.1]
  ACQP1N_28945 [XVT15069.1]
  ACQP1N_02575 [XVT16541.1]
  ACQP1N_02590 [XVT16544.1]
GT4+GT4
  ACQP1N_29040 [XVT19486.1]
GT9
  ACQP1N_16545 [XVT19161.1]
GT20
  ACQP1N_05765 [XVT17149.1]
  ACQP1N_14180 [XVT18721.1]
GT26
  ACQP1N_07535 [XVT17477.1]
GT28
  ACQP1N_13305 (MurG) [XVT18561.1]
  ACQP1N_08445 [XVT17649.1]
GT35
  ACQP1N_10075 (GlgP) [XVT17958.1]
GT39
  ACQP1N_07305 [XVT17435.1]
GT51
  ACQP1N_33590 [XVT15932.1]
  ACQP1N_34155 [XVT16035.1]
  ACQP1N_25795 [XVT14466.1]
  ACQP1N_07570 [XVT17484.1]
  ACQP1N_34150 [XVT16034.1]
GT81
  ACQP1N_16055 [XVT19068.1]
GT87
  ACQP1N_05450 [XVT17090.1]
  ACQP1N_00470 [XVT16149.1]
GT119
  ACQP1N_00230 [XVT16104.1]
  ACQP1N_24145 (RodA) [XVT14153.1]
  ACQP1N_13300 (FtsW) [XVT18560.1]
GT121
  ACQP1N_02560 [XVT16538.1]
GTnc
  ACQP1N_28850 [XVT15050.1]
  ACQP1N_29065 [XVT15090.1]
PLnc
  ACQP1N_19370 [XVT13262.1]
CE4
  ACQP1N_23900 [XVT14109.1]
  ACQP1N_15230 [XVT18914.1]
  ACQP1N_08250 [XVT17612.1]
  ACQP1N_33000 [XVT15819.1]
  ACQP1N_08440 [XVT17648.1]
  ACQP1N_05275 [XVT17055.1]
  ACQP1N_07055 [XVT17386.1]
CE4+GT2
  ACQP1N_00325 [XVT16122.1]
CE9
  ACQP1N_28685 (NagA) [XVT15018.1]
CE14
  ACQP1N_14910 [XVT18856.1]
  ACQP1N_29790 (fragment) [XVT15225.1]
  ACQP1N_07745 (McA) [XVT19329.1]
  ACQP1N_08125 (MshB) [XVT17589.1]
CBM2
  ACQP1N_10520 [XVT18034.1]
  ACQP1N_10330 [XVT18006.1]
CBM2+GH18
  ACQP1N_24250 [XVT14173.1]
CBM48+GH13
  ACQP1N_29210 (GlgX) [XVT15115.1]
  ACQP1N_22485 (GlgX) [XVT13846.1]
  ACQP1N_29200 (TreZ) [XVT15113.1]
  ACQP1N_10040 (GlgB) [XVT17952.1]
CBM50
  ACQP1N_04320 [XVT16871.1]